Clusters of the STRING functional association network
Organism: Vreelandella aquamarina

Mixed, incl. DNA integration, and Biosynthesis of siderophore group nonribosomal peptides: SEN21250.1, SEN21287.1, SEN25621.1, SEN25915.1, SEN29478.1, SEN29552.1, SEN41818.1, SEN65192.1, SEN91994.1, SEO01115.1, SEO03054.1, SEO12317.1, SEO12344.1, SEO13807.1, SEO14686.1, SEO28060.1, SEO38050.1, SEO39399.1, SEO44394.1, SEO44579.1, SEO46849.1, SEO46924.1, SEO48854.1, SEO48926.1
Mixed, incl. DNA integration, and DDE transposase sub-family: SEN25621.1, SEN25915.1, SEN29478.1, SEN29552.1, SEN41818.1, SEN65192.1, SEN91994.1, SEO13807.1, SEO14686.1, SEO28060.1, SEO38050.1, SEO39399.1, SEO44394.1, SEO44579.1, SEO46924.1, SEO48854.1, SEO48926.1
Mixed, incl. DNA integration, and Peptide receptor activity: SEN29478.1, SEN41818.1, SEN65192.1, SEN91994.1, SEO13807.1, SEO14686.1, SEO38050.1, SEO44394.1, SEO44579.1, SEO46924.1, SEO48854.1, SEO48926.1
Mixed, incl. HNH nucleases, and DDE transposase sub-family: SEN65192.1, SEN91994.1, SEO46924.1, SEO48854.1, SEO48926.1
Mixed, incl. Peptide receptor activity, and Sporulation: SEN83484.1, SEN83513.1, SEN83546.1, SEN83594.1, SEN83620.1
Antitoxin HigA, and Toxin-antitoxin system, mRNA interferase HigB: SEO19369.1, SEO19400.1, SEO19419.1, SEO36202.1, SEO36232.1
Mixed, incl. Mannosylation, and HAD-superfamily hydrolase, subfamily IIB: SEO01191.1, SEO38272.1, SEO38147.1, SEO38162.1, SEO38189.1, SEO38247.1
Carotenoid biosynthesis, and Helix-turn-helix domain: SEN13677.1, SEN13708.1, SEN13738.1, SEN13770.1, SEN13787.1, SEN35873.1, SEN46679.1, SEN63274.1, SEN89442.1, SEO03718.1, SEO06060.1, SEO11324.1, SEO12784.1, SEO18301.1, SEO19671.1, SEO19714.1, SEO29620.1, SEO31313.1, SEO38300.1, SEO43096.1
Carotenoid biosynthesis: SEN35873.1, SEN46679.1, SEN63274.1, SEO03718.1, SEO06060.1, SEO11324.1, SEO12784.1, SEO18301.1, SEO29620.1, SEO31313.1, SEO38300.1, SEO43096.1
Carotenoid biosynthesis: SEN46679.1, SEO06060.1, SEO11324.1, SEO12784.1, SEO18301.1, SEO29620.1
Mixed, incl. Protein self-association, and ClpA/B family: SEN45413.1, SEN45474.1, SEN45507.1, SEN45542.1, SEN45583.1
Mixed, incl. DDE transposase retroviral integrase sub-family, and Monobactam biosynthesis: SEN13677.1, SEN13708.1, SEN13738.1, SEN13770.1, SEN13787.1
Mostly uncharacterized, incl. RES domain, and RRXRR domain: mtnN, SEN23106.1, SEN23140.1, SEN23164.1, SEN23202.1, SEN23237.1, SEN49185.1, SEN49218.1, SEN64313.1, SEN64340.1, SEN64705.1, SEN81276.1, SEN81304.1, SEN93172.1, SEO32094.1, SEO43234.1, SEO43263.1, SEO45778.1, luxS, SEO49042.1, SEO49073.1, SEO49094.1
Mixed, incl. RES domain, and Methyltransferase domain: mtnN, SEN23106.1, SEN23140.1, SEN23164.1, SEN23202.1, SEN23237.1, SEN49185.1, SEN49218.1, SEN64313.1, SEN64340.1, SEO32094.1, SEO43234.1, SEO43263.1, SEO45778.1, luxS
Mixed, incl. RES domain, and Antitoxin Xre-like, helix-turn-helix domain: SEN23202.1, SEN23237.1, SEN49185.1, SEN49218.1, SEN64313.1, SEN64340.1, SEO43234.1, SEO43263.1
Mixed, incl. Cell-cell signaling, and Methyltransferase domain: mtnN, SEN23106.1, SEN23140.1, SEN23164.1, SEO32094.1, SEO45778.1, luxS
Mixed, incl. RRXRR domain, and RNA methyltransferase domain: SEN64705.1, SEN81276.1, SEN81304.1, SEN93172.1, SEO49042.1, SEO49073.1, SEO49094.1
Mixed, incl. Toxin HigB-1, and Toxin-antitoxin system, antidote protein, HigA: SEN35052.1, SEN35079.1, SEN35112.1, SEN60363.1, SEN60410.1, SEN60034.1, SEN60077.1, SEN60118.1, SEN60152.1, SEN60192.1, SEN60301.1, rlmJ, SEO13133.1, SEO13160.1, SEO13188.1, SEO13216.1, SEO13237.1, SEO13260.1, SEO13287.1, SEO13313.1, SEO13337.1, SEO13363.1, SEO22849.1, SEO22873.1, SEO34900.1, SEO34928.1, SEO34864.1, SEO39104.1, SEO39141.1, SEO39171.1, SEO39786.1, SEO39810.1, SEO41859.1, SEO41886.1, SEO41913.1, SEO41928.1, SEO41956.1, SEO41985.1, SEO48079.1, SEO48106.1, SEO50413.1, SEO50433.1
Mixed, incl. Toxin HigB-1, and Toxin-antitoxin system, antidote protein, HigA: SEN60363.1, SEN60410.1, SEN60034.1, SEN60077.1, SEN60118.1, SEN60152.1, SEN60192.1, SEN60301.1, rlmJ, SEO13133.1, SEO13160.1, SEO13188.1, SEO13216.1, SEO13237.1, SEO13260.1, SEO13287.1, SEO13313.1, SEO13337.1, SEO13363.1, SEO22849.1, SEO22873.1, SEO48079.1, SEO48106.1, SEO50413.1, SEO50433.1
Toxin HigB-1, and Toxin-antitoxin system, antidote protein, HigA: SEN60363.1, SEN60410.1, SEO13133.1, SEO13160.1, SEO13188.1, SEO13216.1, SEO13237.1, SEO13260.1, SEO13287.1, SEO13313.1, SEO13337.1, SEO13363.1, SEO22849.1, SEO22873.1, SEO50413.1, SEO50433.1
Toxin HigB-1, and Toxin-antitoxin system, antidote protein, HigA: SEN60363.1, SEN60410.1, SEO22849.1, SEO22873.1, SEO50413.1, SEO50433.1
Mixed, incl. Carbon fixation, and Aspartic peptidase, active site: SEO13237.1, SEO13260.1, SEO13287.1, SEO13313.1, SEO13337.1, SEO13363.1
ATP-dependent peptidase activity, and DNA condensation: SEN57809.1, SEN57837.1, lon, clpX, clpP
Protein transport across the cell outer membrane, and Helix_turn_helix, Lux Regulon: SEN60034.1, SEN60077.1, SEN60118.1, SEN60152.1, SEN60192.1
Mixed, incl. YqaJ viral recombinase, and Pfam phage integrase family: SEN35052.1, SEN35079.1, SEN35112.1, SEO34900.1, SEO34928.1, SEO34864.1, SEO39104.1, SEO39141.1, SEO39171.1, SEO39786.1, SEO39810.1, SEO41859.1, SEO41886.1, SEO41913.1, SEO41928.1, SEO41956.1, SEO41985.1
Mixed, incl. YqaJ viral recombinase, and Protein of unknown function DUF932: SEN35052.1, SEN35079.1, SEN35112.1, SEO39104.1, SEO39141.1, SEO39171.1, SEO41859.1, SEO41886.1, SEO41913.1, SEO41928.1, SEO41956.1, SEO41985.1
Mixed, incl. YqaJ viral recombinase, and Protein of unknown function DUF932: SEO39141.1, SEO39171.1, SEO41859.1, SEO41886.1, SEO41913.1, SEO41928.1, SEO41985.1
Mostly uncharacterized, incl. GIY-YIG endonuclease, and Regulation of isoprenoid metabolic process: SEN07782.1, SEN35663.1, SEN35749.1, SEN35776.1, SEN35812.1, SEN43577.1, SEN68095.1, SEN68144.1, SEO14650.1, SEO31334.1, SEO31358.1, SEO34951.1, SEO34982.1, SEO35020.1, SEO35047.1, SEO35866.1, SEO43380.1, SEO43286.1, SEO43313.1
Mostly uncharacterized, incl. GIY-YIG endonuclease, and Regulation of isoprenoid metabolic process: SEN07782.1, SEN35663.1, SEN35749.1, SEN35776.1, SEN35812.1, SEN43577.1, SEO14650.1, SEO31334.1, SEO31358.1, SEO35866.1, SEO43380.1, SEO43286.1, SEO43313.1
Mixed, incl. Regulation of isoprenoid metabolic process, and Membrane transport protein: SEN07782.1, SEN43577.1, SEO14650.1, SEO35866.1, SEO43380.1, SEO43286.1, SEO43313.1
Mixed, incl. GIY-YIG endonuclease, and SEC-C motif: SEN35663.1, SEN35749.1, SEN35776.1, SEN35812.1, SEO31334.1, SEO31358.1
Mixed, incl. Transposase activity, and NolW-like: SEN38550.1, SEN44939.1, SEN44970.1, SEN45001.1, SEN45036.1, SEN45079.1, SEN45115.1, SEN45149.1, SEN45185.1, SEN45224.1, SEN45245.1, SEN45281.1, SEN45311.1, SEN45329.1, SEN45359.1, SEN80000.1, SEN86583.1, SEO14769.1, SEO16399.1, SEO16540.1, SEO16570.1, SEO22496.1, SEO28752.1, SEO39643.1, SEO42836.1, SEO45135.1, SEO45161.1, SEO45451.1
Mostly uncharacterized, incl. NolW-like, and Vibrio cholerae infection: SEN44939.1, SEN44970.1, SEN45001.1, SEN45036.1, SEN45079.1, SEN45115.1, SEN45149.1, SEN45185.1, SEN45224.1, SEN45245.1, SEN45281.1, SEN45311.1, SEN45329.1
Mixed, incl. NolW-like, and Vibrio cholerae infection: SEN44939.1, SEN44970.1, SEN45001.1, SEN45036.1, SEN45079.1, SEN45115.1
Mixed, incl. Putative DNA-binding domain superfamily, and Cro/C1-type helix-turn-helix domain: SEN45224.1, SEN45245.1, SEN45281.1, SEN45311.1, SEN45329.1
Transposase activity: SEN38550.1, SEN80000.1, SEN86583.1, SEO14769.1, SEO16399.1, SEO16540.1, SEO16570.1, SEO22496.1, SEO28752.1, SEO39643.1, SEO42836.1, SEO45135.1, SEO45451.1
DDE transposase sub-family, and Transposase InsH, N-terminal: SEN86583.1, SEO14769.1, SEO22496.1, SEO39643.1, SEO42836.1, SEO45135.1
Mixed, incl. Stomatin/HflK family, and Metalloendopeptidase activity: SEN31629.1, miaA, hfq, hflX, SEN31808.1, SEN31846.1, ftsH, SEN83183.1, lnt-2, SEO22344.1, ybeY, SEO22381.1
Mixed, incl. DDE transposase sub-family, and IS66 Orf2 like protein: SEN48080.1, SEN48117.1, SEN48147.1, SEN53195.1, SEN89854.1, SEN89881.1, SEN89939.1, SEO02703.1, SEO02729.1, SEO02775.1, SEO02801.1, SEO02827.1, SEO02853.1, SEO02887.1, SEO02915.1, SEO02941.1, SEO02972.1, SEO03003.1, SEO03029.1, SEO47105.1, SEO47132.1, SEO47164.1
Mixed, incl. DDE transposase sub-family, and IS66 Orf2 like protein: SEN48080.1, SEN48117.1, SEN48147.1, SEN53195.1, SEO02703.1, SEO02729.1, SEO02775.1, SEO02801.1, SEO02827.1, SEO02853.1, SEO02887.1, SEO02915.1, SEO02941.1, SEO02972.1, SEO03003.1, SEO03029.1
